EMBL GEMs Microbulbifer mangrovi DD 13: Cell Envelope Biosynthesis
Organism: Microbulbifer mangrovi DD 13
115 reactions and 43 genes.
The model file names no subsystems; reactions are grouped by the subsystem or pathway that their identifiers have in BiGG, VMH, KEGG or MetaCyc, so a group may be only a fragment of its pathway.

reaction | equation | compartment | EC | gene rule | PMID
3OAR40: 3-oxoacyl-[acyl-carrier-protein] reductase (n-C4:0) | Acetoacetyl-ACP + H+ + Nicotinamide adenine dinucleotide phosphate - reduced <=> (3R)-3-Hydroxyacyl-[acyl-carrier protein] + Nicotinamide adenine dinucleotide phosphate | cytosol | 1.1.1.100 | WP_078085035.1 or WP_078085281.1 or WP_078085328.1 or WP_078085857.1 | -
3HAD40: 3-hydroxyacyl-[acyl-carrier-protein] dehydratase (n-C4:0) | (3R)-3-Hydroxyacyl-[acyl-carrier protein] => But-2-enoyl-[acyl-carrier protein] + H2O | cytosol | 4.2.1.58 | WP_078084640.1 or WP_078084816.1 | -
EAR40x: Enoyl-[acyl-carrier-protein] reductase (NADH) (n-C4:0) | But-2-enoyl-[acyl-carrier protein] + H+ + Nicotinamide adenine dinucleotide - reduced => Butyryl-ACP (n-C4:0ACP) + Nicotinamide adenine dinucleotide | cytosol | 2.3.1.- | WP_078085632.1 | -
3OAS60: 3-oxoacyl-[acyl-carrier-protein] synthase (n-C6:0) | Butyryl-ACP (n-C4:0ACP) + H+ + Malonyl-[acyl-carrier protein] => 3-Oxohexanoyl-[acyl-carrier protein] + Acyl carrier protein + CO2 | cytosol | 2.3.1.86 | WP_078084641.1 or WP_078085276.1 or WP_078085935.1 | -
3OAR60: 3-oxoacyl-[acyl-carrier-protein] reductase (n-C6:0) | 3-Oxohexanoyl-[acyl-carrier protein] + H+ + Nicotinamide adenine dinucleotide phosphate - reduced <=> (R)-3-Hydroxyhexanoyl-[acyl-carrier protein] + Nicotinamide adenine dinucleotide phosphate | cytosol | 2.3.1.86 | WP_078085035.1 or WP_078085281.1 or WP_078085328.1 or WP_078085857.1 | -
3HAD60: 3-hydroxyacyl-[acyl-carrier-protein] dehydratase (n-C6:0) | (R)-3-Hydroxyhexanoyl-[acyl-carrier protein] => H2O + Trans-Hex-2-enoyl-[acyl-carrier protein] | cytosol | 4.2.1.59 | WP_078084640.1 or WP_078084816.1 | -
EAR60x: Enoyl-[acyl-carrier-protein] reductase (NADH) (n-C6:0) | H+ + Nicotinamide adenine dinucleotide - reduced + Trans-Hex-2-enoyl-[acyl-carrier protein] => Hexanoyl-ACP (n-C6:0ACP) + Nicotinamide adenine dinucleotide | cytosol | 2.3.1.- | WP_078085632.1 | -
3OAS80: 3-oxoacyl-[acyl-carrier-protein] synthase (n-C8:0) | H+ + Hexanoyl-ACP (n-C6:0ACP) + Malonyl-[acyl-carrier protein] => 3-Oxooctanoyl-[acyl-carrier protein] + Acyl carrier protein + CO2 | cytosol | 2.3.1.86 | WP_078084641.1 or WP_078085276.1 or WP_078085935.1 | -
3OAR80: 3-oxoacyl-[acyl-carrier-protein] reductase (n-C8:0) | 3-Oxooctanoyl-[acyl-carrier protein] + H+ + Nicotinamide adenine dinucleotide phosphate - reduced <=> (R)-3-Hydroxyoctanoyl-[acyl-carrier protein] + Nicotinamide adenine dinucleotide phosphate | cytosol | 2.3.1.86 | WP_078085035.1 or WP_078085281.1 or WP_078085328.1 or WP_078085857.1 | -
3HAD80: 3-hydroxyacyl-[acyl-carrier-protein] dehydratase (n-C8:0) | (R)-3-Hydroxyoctanoyl-[acyl-carrier protein] => H2O + Trans-Oct-2-enoyl-[acyl-carrier protein] | cytosol | 4.2.1.59 | WP_078084640.1 or WP_078084816.1 | -
EAR80x: Enoyl-[acyl-carrier-protein] reductase (NADH) (n-C8:0) | H+ + Nicotinamide adenine dinucleotide - reduced + Trans-Oct-2-enoyl-[acyl-carrier protein] => Nicotinamide adenine dinucleotide + Octanoyl-ACP (n-C8:0ACP) | cytosol | 2.3.1.- | WP_078085632.1 | -
3OAS100: 3-oxoacyl-[acyl-carrier-protein] synthase (n-C10:0) | H+ + Malonyl-[acyl-carrier protein] + Octanoyl-ACP (n-C8:0ACP) => 3-Oxodecanoyl-[acyl-carrier protein] + Acyl carrier protein + CO2 | cytosol | 2.3.1.86 | WP_078084641.1 or WP_078085276.1 or WP_078085935.1 | -
3OAR100: 3-oxoacyl-[acyl-carrier-protein] reductase (n-C10:0) | 3-Oxodecanoyl-[acyl-carrier protein] + H+ + Nicotinamide adenine dinucleotide phosphate - reduced <=> (R)-3-Hydroxydecanoyl-[acyl-carrier protein] + Nicotinamide adenine dinucleotide phosphate | cytosol | 2.3.1.86 | WP_078085035.1 or WP_078085281.1 or WP_078085328.1 or WP_078085857.1 | -
3HAD100: 3-hydroxyacyl-[acyl-carrier-protein] dehydratase (n-C10:0) | (R)-3-Hydroxydecanoyl-[acyl-carrier protein] => H2O + Trans-Dec-2-enoyl-[acyl-carrier protein] | cytosol | 4.2.1.59 | WP_078084640.1 or WP_078084816.1 | -
EAR100x: Enoyl-[acyl-carrier-protein] reductase (NADH) (n-C10:0) | H+ + Nicotinamide adenine dinucleotide - reduced + Trans-Dec-2-enoyl-[acyl-carrier protein] => Decanoyl-ACP (n-C10:0ACP) + Nicotinamide adenine dinucleotide | cytosol | 2.3.1.- | WP_078085632.1 | -
3OAS120: 3-oxoacyl-[acyl-carrier-protein] synthase (n-C12:0) | Decanoyl-ACP (n-C10:0ACP) + H+ + Malonyl-[acyl-carrier protein] => 3-Oxododecanoyl-[acyl-carrier protein] + Acyl carrier protein + CO2 | cytosol | 2.3.1.86 | WP_078084641.1 or WP_078085276.1 or WP_078085935.1 | -
3OAR120: 3-oxoacyl-[acyl-carrier-protein] reductase (n-C12:0) | 3-Oxododecanoyl-[acyl-carrier protein] + H+ + Nicotinamide adenine dinucleotide phosphate - reduced <=> (R)-3-Hydroxydodecanoyl-[acyl-carrier protein] + Nicotinamide adenine dinucleotide phosphate | cytosol | 2.3.1.86 | WP_078085035.1 or WP_078085281.1 or WP_078085328.1 or WP_078085857.1 | -
3HAD120: 3-hydroxyacyl-[acyl-carrier-protein] dehydratase (n-C12:0) | (R)-3-Hydroxydodecanoyl-[acyl-carrier protein] => H2O + Trans-Dodec-2-enoyl-[acyl-carrier protein] | cytosol | 4.2.1.59 | WP_078084640.1 or WP_078084816.1 | -
EAR120x: Enoyl-[acyl-carrier-protein] reductase (NADH) (n-C12:0) | H+ + Nicotinamide adenine dinucleotide - reduced + Trans-Dodec-2-enoyl-[acyl-carrier protein] => Dodecanoyl-ACP (n-C12:0ACP) + Nicotinamide adenine dinucleotide | cytosol | 2.3.1.- | WP_078085632.1 | -
3OAS140: 3-oxoacyl-[acyl-carrier-protein] synthase (n-C14:0) | Dodecanoyl-ACP (n-C12:0ACP) + H+ + Malonyl-[acyl-carrier protein] => 3-Oxotetradecanoyl-[acyl-carrier protein] + Acyl carrier protein + CO2 | cytosol | 2.3.1.86 | WP_078084641.1 or WP_078085276.1 or WP_078085935.1 | -
3OAR140: 3-oxoacyl-[acyl-carrier-protein] reductase (n-C14:0) | 3-Oxotetradecanoyl-[acyl-carrier protein] + H+ + Nicotinamide adenine dinucleotide phosphate - reduced <=> (R)-3-Hydroxytetradecanoyl-[acyl-carrier protein] + Nicotinamide adenine dinucleotide phosphate | cytosol | 2.3.1.86 | WP_078085035.1 or WP_078085281.1 or WP_078085328.1 or WP_078085857.1 | -
3HAD140: 3-hydroxyacyl-[acyl-carrier-protein] dehydratase (n-C14:0) | (R)-3-Hydroxytetradecanoyl-[acyl-carrier protein] => H2O + Trans-Tetradec-2-enoyl-[acyl-carrier protein] | cytosol | 4.2.1.59 | WP_078084640.1 or WP_078084816.1 | -
EAR140x: Enoyl-[acyl-carrier-protein] reductase (NADH) (n-C14:0) | H+ + Nicotinamide adenine dinucleotide - reduced + Trans-Tetradec-2-enoyl-[acyl-carrier protein] => Myristoyl-ACP (n-C14:0ACP) + Nicotinamide adenine dinucleotide | cytosol | 2.3.1.- | WP_078085632.1 | -
3OAS160: 3-oxoacyl-[acyl-carrier-protein] synthase (n-C16:0) | H+ + Malonyl-[acyl-carrier protein] + Myristoyl-ACP (n-C14:0ACP) => 3-Oxohexadecanoyl-[acyl-carrier protein] + Acyl carrier protein + CO2 | cytosol | 2.3.1.86 | WP_078084641.1 or WP_078085276.1 or WP_078085935.1 | -
3OAR160: 3-oxoacyl-[acyl-carrier-protein] reductase (n-C16:0) | 3-Oxohexadecanoyl-[acyl-carrier protein] + H+ + Nicotinamide adenine dinucleotide phosphate - reduced <=> R-3-hydroxypalmitoyl-[acyl-carrier protein] + Nicotinamide adenine dinucleotide phosphate | cytosol | 2.3.1.86 | WP_078085035.1 or WP_078085281.1 or WP_078085328.1 or WP_078085857.1 | -
3HAD160: 3-hydroxyacyl-[acyl-carrier-protein] dehydratase (n-C16:0) | R-3-hydroxypalmitoyl-[acyl-carrier protein] => H2O + Trans-Hexadec-2-enoyl-[acyl-carrier protein] | cytosol | 4.2.1.59 | WP_078084640.1 or WP_078084816.1 | -
EAR160x: Enoyl-[acyl-carrier-protein] reductase (NADH) (n-C16:0) | H+ + Nicotinamide adenine dinucleotide - reduced + Trans-Hexadec-2-enoyl-[acyl-carrier protein] => Nicotinamide adenine dinucleotide + Palmitoyl-ACP (n-C16:0ACP) | cytosol | 1.3.1.9 | WP_078085632.1 | -
3OAS180: 3-oxoacyl-[acyl-carrier-protein] synthase (n-C18:0) | H+ + Malonyl-[acyl-carrier protein] + Palmitoyl-ACP (n-C16:0ACP) => 3-Oxooctadecanoyl-[acyl-carrier protein] + Acyl carrier protein + CO2 | cytosol | 2.3.1.41 | WP_078084641.1 or WP_078085276.1 or WP_078085935.1 | -
3OAR180: 3-oxoacyl-[acyl-carrier-protein] reductase (n-C18:0) | 3-Oxooctadecanoyl-[acyl-carrier protein] + H+ + Nicotinamide adenine dinucleotide phosphate - reduced <=> (R)-3-Hydroxyoctadecanoyl-[acyl-carrier protein] + Nicotinamide adenine dinucleotide phosphate | cytosol | 1.1.1.100 | WP_078085035.1 or WP_078085281.1 or WP_078085328.1 or WP_078085857.1 | -
3HAD180: 3-hydroxyacyl-[acyl-carrier-protein] dehydratase (n-C18:0) | (R)-3-Hydroxyoctadecanoyl-[acyl-carrier protein] => H2O + Trans-octadec-2-enoyl-[acyl-carrier protein] | cytosol | 4.2.1.61 | WP_078084640.1 or WP_078084816.1 | -
EAR180x: Enoyl-[acyl-carrier-protein] reductase (NADH) (n-C18:0) | H+ + Nicotinamide adenine dinucleotide - reduced + Trans-octadec-2-enoyl-[acyl-carrier protein] => Nicotinamide adenine dinucleotide + Octadecanoyl-ACP (n-C18:0ACP) | cytosol | 1.3.1.9 | WP_078085632.1 | -
AACPS1: Acyl-[acyl-carrier-protein] synthetase (n-C14:0) | Acyl carrier protein + ATP + Tetradecanoate (n-C14:0) => AMP + Myristoyl-ACP (n-C14:0ACP) + Diphosphate | cytosol | 6.2.1.20 | WP_078085188.1 | -
FA140ACPHi: Fatty-acyl-ACP hydrolase | H2O + Myristoyl-ACP (n-C14:0ACP) => Acyl carrier protein + H+ + Tetradecanoate (n-C14:0) | cytosol | 3.1.2.14 | WP_078083036.1 | -
AACPS2: Acyl-[acyl-carrier-protein] synthetase  (n-C14:1) | Acyl carrier protein + ATP + Tetradecenoate (n-C14:1) => AMP + Diphosphate + Cis-tetradec-7-enoyl-[acyl-carrier protein] (n-C14:1) | cytosol | 6.2.1.20 | WP_078085188.1 | -
3OAS161: 3-oxoacyl-[acyl-carrier-protein] synthase (n-C16:1) | H+ + Malonyl-[acyl-carrier protein] + Cis-tetradec-7-enoyl-[acyl-carrier protein] (n-C14:1) => 3-oxo-cis-palm-9-eoyl-[acyl-carrier protein] + Acyl carrier protein + CO2 | cytosol | 2.3.1.41 | WP_078084641.1 or WP_078085276.1 | -
3OAR161: 3-oxoacyl-[acyl-carrier-protein] reductase (n-C16:1) | 3-oxo-cis-palm-9-eoyl-[acyl-carrier protein] + H+ + Nicotinamide adenine dinucleotide phosphate - reduced => (R)-3-hydroxy-cis-palm-9-eoyl-[acyl-carrier protein] + Nicotinamide adenine dinucleotide phosphate | cytosol | 1.1.1.100 | WP_078085035.1 or WP_078085281.1 or WP_078085328.1 or WP_078085857.1 | -
3HAD161: 3-hydroxyacyl-[acyl-carrier-protein] dehydratase (n-C16:1) | (R)-3-hydroxy-cis-palm-9-eoyl-[acyl-carrier protein] => H2O + Trans-3-cis-9-palmitoleoyl-[acyl-carrier protein] | cytosol | 4.2.1.61 | WP_078084640.1 or WP_078084816.1 | -
EAR161x: Enoyl-[acyl-carrier-protein] reductase (NADH) (n-C16:1) | H+ + Nicotinamide adenine dinucleotide - reduced + Trans-3-cis-9-palmitoleoyl-[acyl-carrier protein] => Cis-hexadec-9-enoyl-[acyl-carrier protein] (n-C16:1) + Nicotinamide adenine dinucleotide | cytosol | 1.3.1.9 | WP_078085632.1 | -
3OAS181: 3-oxoacyl-[acyl-carrier-protein] synthase (n-C18:1) | H+ + Cis-hexadec-9-enoyl-[acyl-carrier protein] (n-C16:1) + Malonyl-[acyl-carrier protein] => 3-oxo-cis-vacc-11-enoyl-[acyl-carrier protein] + Acyl carrier protein + CO2 | cytosol | 2.3.1.179 | WP_078084641.1 or WP_078085276.1 or WP_078085935.1 | -
3OAR181: 3-oxoacyl-[acyl-carrier-protein] reductase (n-C18:1) | 3-oxo-cis-vacc-11-enoyl-[acyl-carrier protein] + H+ + Nicotinamide adenine dinucleotide phosphate - reduced => (R)-3-hydroxy-cis-vacc-11-enoyl-[acyl-carrier protein] + Nicotinamide adenine dinucleotide phosphate | cytosol | 1.1.1.100 | WP_078085035.1 or WP_078085281.1 or WP_078085328.1 or WP_078085857.1 | -
3HAD181: 3-hydroxyacyl-[acyl-carrier-protein] dehydratase (n-C18:1) | (R)-3-hydroxy-cis-vacc-11-enoyl-[acyl-carrier protein] => H2O + Trans-3-cis-11-vacceoyl-[acyl-carrier protein] | cytosol | 4.2.1.61 | WP_078084640.1 or WP_078084816.1 | -
EAR181x: Enoyl-[acyl-carrier-protein] reductase (NADH) (n-C18:1) | H+ + Nicotinamide adenine dinucleotide - reduced + Trans-3-cis-11-vacceoyl-[acyl-carrier protein] => Nicotinamide adenine dinucleotide + Cis-octadec-11-enoyl-[acyl-carrier protein] (n-C18:1) | cytosol | 1.3.1.9 | WP_078085632.1 | -
AACPS3: Acyl-[acyl-carrier-protein] synthetase  (n-C16:0) | Acyl carrier protein + ATP + Hexadecanoate (n-C16:0) => AMP + Palmitoyl-ACP (n-C16:0ACP) + Diphosphate | cytosol | 6.2.1.20 | WP_078085188.1 | -
FA160ACPHi: Fatty-acyl-ACP hydrolase | H2O + Palmitoyl-ACP (n-C16:0ACP) => Acyl carrier protein + H+ + Hexadecanoate (n-C16:0) | cytosol | 3.1.2.14 | WP_078083036.1 | -
AACPS4: Acyl-[acyl-carrier-protein] synthetase  (n-C16:1) | Acyl carrier protein + ATP + Hexadecenoate (n-C16:1) => AMP + Cis-hexadec-9-enoyl-[acyl-carrier protein] (n-C16:1) + Diphosphate | cytosol | - | WP_078085188.1 | -
FA161ACPHi: Fatty-acyl-ACP hydrolase | H2O + Cis-hexadec-9-enoyl-[acyl-carrier protein] (n-C16:1) => Acyl carrier protein + H+ + Hexadecenoate (n-C16:1) | cytosol | 3.1.2.14 | WP_078083036.1 | -
AACPS5: Acyl-[acyl-carrier-protein] synthetase  (n-C18:1) | Acyl carrier protein + ATP + Octadecenoate (n-C18:1) => AMP + Cis-octadec-11-enoyl-[acyl-carrier protein] (n-C18:1) + Diphosphate | cytosol | - | WP_078085188.1 | -
AACPS6: Acyl-[acyl-carrier-protein] synthetase  (n-C18:0) | Acyl carrier protein + ATP + Octadecanoate (n-C18:0) => AMP + Octadecanoyl-ACP (n-C18:0ACP) + Diphosphate | cytosol | 6.2.1.20 | WP_078085188.1 | -
AACPS7: Acyl-[acyl-carrier-protein] synthetase  (n-C12:0) | Acyl carrier protein + ATP + Dodecanoate (n-C12:0) => AMP + Dodecanoyl-ACP (n-C12:0ACP) + Diphosphate | cytosol | 6.2.1. | WP_078085188.1 | -
FA120ACPHi: Fatty-acyl-ACP hydrolase | Dodecanoyl-ACP (n-C12:0ACP) + H2O => Acyl carrier protein + Dodecanoate (n-C12:0) + H+ | cytosol | 3.1.2.21 | WP_078083036.1 | -
AACPS8: Acyl-[acyl-carrier-protein] synthetase  (n-C10:0) | Acyl carrier protein + ATP + Decanoate (n-C10:0) => AMP + Decanoyl-ACP (n-C10:0ACP) + Diphosphate | cytosol | 6.2.1.20 | WP_078085188.1 | -
FA100ACPHi: Fatty-acyl-ACP hydrolase | Decanoyl-ACP (n-C10:0ACP) + H2O => Acyl carrier protein + Decanoate (n-C10:0) + H+ | cytosol | 3.1.2.21 | WP_078083036.1 | -
AACPS9: Acyl-[acyl-carrier-protein] synthetase  (n-C8:0) | Acyl carrier protein + ATP + Octanoate (n-C8:0) => AMP + Octanoyl-ACP (n-C8:0ACP) + Diphosphate | cytosol | 6.2.1. | WP_078085188.1 | -
FA80ACPHi: Fatty-acyl-ACP hydrolase | H2O + Octanoyl-ACP (n-C8:0ACP) => Acyl carrier protein + H+ + Octanoate (n-C8:0) | cytosol | 3.1.2.21 | WP_078083036.1 | -
FA141ACPHi: Fatty-acyl-ACP hydrolase | H2O + Cis-tetradec-7-enoyl-[acyl-carrier protein] (n-C14:1) => Acyl carrier protein + H+ + Tetradecenoate (n-C14:1) | cytosol | 3.1.2.14 | WP_078083036.1 | -
T2DECAI: Trans-2-decenoyl-ACP isomerase | Trans-Dec-2-enoyl-[acyl-carrier protein] <=> Cis-dec-3-enoyl-[acyl-carrier protein] (n-C10:1) | cytosol | - | WP_078084640.1 | -
3OAS121: 3-oxoacyl-[acyl-carrier-protein] synthase (n-C12:1) | Cis-dec-3-enoyl-[acyl-carrier protein] (n-C10:1) + H+ + Malonyl-[acyl-carrier protein] => 3-oxo-cis-dodec-5-enoyl-[acyl-carrier protein] + Acyl carrier protein + CO2 | cytosol | 2.3.1.41 | WP_078084641.1 or WP_078085276.1 | -
3OAR121: 3-oxoacyl-[acyl-carrier-protein] reductase (n-C12:1) | 3-oxo-cis-dodec-5-enoyl-[acyl-carrier protein] + H+ + Nicotinamide adenine dinucleotide phosphate - reduced => (R)-3-hydroxy-cis-dodec-5-enoyl-[acyl-carrier protein] + Nicotinamide adenine dinucleotide phosphate | cytosol | 1.1.1.100 | WP_078085035.1 or WP_078085281.1 or WP_078085328.1 or WP_078085857.1 | -
3HAD121: 3-hydroxyacyl-[acyl-carrier-protein] dehydratase (n-C12:1) | (R)-3-hydroxy-cis-dodec-5-enoyl-[acyl-carrier protein] => H2O + Trans-3-cis-5-dodecenoyl-[acyl-carrier protein] | cytosol | 4.2.1.61 | WP_078084640.1 or WP_078084816.1 | -
EAR121x: Enoyl-[acyl-carrier-protein] reductase (NADH) (n-C12:1) | H+ + Nicotinamide adenine dinucleotide - reduced + Trans-3-cis-5-dodecenoyl-[acyl-carrier protein] => Cis-dodec-5-enoyl-[acyl-carrier protein] (n-C12:1) + Nicotinamide adenine dinucleotide | cytosol | 1.3.1.9 | WP_078085632.1 | -
3OAS141: 3-oxoacyl-[acyl-carrier-protein] synthase (n-C14:1) | Cis-dodec-5-enoyl-[acyl-carrier protein] (n-C12:1) + H+ + Malonyl-[acyl-carrier protein] => 3-oxo-cis-myristol-7-eoyl-[acyl-carrier protein] + Acyl carrier protein + CO2 | cytosol | 2.3.1.41 | WP_078084641.1 or WP_078085276.1 | -
3OAR141: 3-oxoacyl-[acyl-carrier-protein] reductase (n-C14:1) | 3-oxo-cis-myristol-7-eoyl-[acyl-carrier protein] + H+ + Nicotinamide adenine dinucleotide phosphate - reduced => (R)-3-hydroxy-cis-myristol-7-eoyl-[acyl-carrier protein] + Nicotinamide adenine dinucleotide phosphate | cytosol | 1.1.1.100 | WP_078085035.1 or WP_078085281.1 or WP_078085328.1 or WP_078085857.1 | -
3HAD141: 3-hydroxyacyl-[acyl-carrier-protein] dehydratase (n-C14:1) | (R)-3-hydroxy-cis-myristol-7-eoyl-[acyl-carrier protein] => H2O + Trans-3-cis-7-myristoleoyl-[acyl-carrier protein] | cytosol | 4.2.1.61 | WP_078084640.1 or WP_078084816.1 | -
EAR141x: Enoyl-[acyl-carrier-protein] reductase (NADH) (n-C14:1) | H+ + Nicotinamide adenine dinucleotide - reduced + Trans-3-cis-7-myristoleoyl-[acyl-carrier protein] => Nicotinamide adenine dinucleotide + Cis-tetradec-7-enoyl-[acyl-carrier protein] (n-C14:1) | cytosol | 1.3.1.9 | WP_078085632.1 | -
ALAALAr: D-alanine-D-alanine ligase (reversible) | 2 D-Alanine + ATP <=> ADP + D-Alanyl-D-alanine + H+ + Phosphate | cytosol | 6.3.2.4 | WP_078083002.1 | -
UGMDDS: UDP-N-acetylmuramoyl-L-alanyl-D-glutamyl-meso-2,6-diaminopimeloyl-D-alanyl-D-alanine synthetase | D-Alanyl-D-alanine + ATP + UDP-N-acetylmuramoyl-L-alanyl-D-gamma-glutamyl-meso-2,6-diaminopimelate => ADP + H+ + Phosphate + UDP-N-acetylmuramoyl-L-alanyl-D-glutamyl-meso-2,6-diaminopimeloyl-D-alanyl-D-alanine | cytosol | 6.3.2.10 | WP_078085695.1 | -
PAPPT3: Phospho-N-acetylmuramoyl-pentapeptide-transferase (meso-2,6-diaminopimelate) | Undecaprenyl phosphate + UDP-N-acetylmuramoyl-L-alanyl-D-glutamyl-meso-2,6-diaminopimeloyl-D-alanyl-D-alanine => Undecaprenyl-diphospho-N-acetylmuramoyl-L-alanyl-D-glutamyl-meso-2,6-diaminopimeloyl-D-alanyl-D-alanine + UMP | cytosol | 2.7.8.13 | WP_078085694.1 | -
UAGPT3: UDP-N-acetylglucosamine-N-acetylmuramyl-(pentapeptide)pyrophosphoryl-undecaprenol N-acetylglucosamine transferase | UDP-N-acetyl-D-glucosamine + Undecaprenyl-diphospho-N-acetylmuramoyl-L-alanyl-D-glutamyl-meso-2,6-diaminopimeloyl-D-alanyl-D-alanine => H+ + Undecaprenyl-diphospho-N-acetylmuramoyl-(N-acetylglucosamine)-L-ala-D-glu-meso-2,6-diaminopimeloyl-D-ala-D-ala + UDP | cytosol | 2.4.1.227 | WP_078085691.1 | -
ETHAAL: Ethanolamine ammonia-lyase | Ethanolamine => Acetaldehyde + Ammonium | cytosol | 4.3.1.7 | - | -
FACOAL100t2pp: Fatty-acid-CoA ligase (decanoate transport via vectoral Co-A coupling) | ATP [cytosol] + Coenzyme A [cytosol] + Decanoate (n-C10:0) [periplasm] + H+ [periplasm] => AMP [cytosol] + Decanoyl-CoA (n-C10:0CoA) [cytosol] + H+ [cytosol] + Diphosphate [cytosol] | several | - | WP_078083277.1 or WP_078084848.1 or WP_078085037.1 | -
FACOAE100: Fatty-acid-CoA thioesterase (decanoate) | Decanoyl-CoA (n-C10:0CoA) + H2O => Coenzyme A + Decanoate (n-C10:0) + H+ | cytosol | 3.1.2.2 | WP_078084793.1 | -
FACOAL120t2pp: Fatty-acid-CoA ligase (dodecanoate transport via vectoral Co-A coupling) | ATP [cytosol] + Coenzyme A [cytosol] + Dodecanoate (n-C12:0) [periplasm] + H+ [periplasm] => AMP [cytosol] + Dodecanoyl-CoA (n-C12:0CoA) [cytosol] + H+ [cytosol] + Diphosphate [cytosol] | several | - | WP_078083277.1 or WP_078084848.1 or WP_078085037.1 | -
FACOAE120: Fatty-acid-CoA thioesterase (dodecanoate) | Dodecanoyl-CoA (n-C12:0CoA) + H2O => Coenzyme A + Dodecanoate (n-C12:0) + H+ | cytosol | 3.1.2.2 | WP_078084793.1 | -
FACOAL140t2pp: Fatty-acid-CoA ligase (tetradecanoate transport via vectoral Co-A coupling) | ATP [cytosol] + Coenzyme A [cytosol] + H+ [periplasm] + Tetradecanoate (n-C14:0) [periplasm] => AMP [cytosol] + H+ [cytosol] + Diphosphate [cytosol] + Tetradecanoyl-CoA (n-C14:0CoA) [cytosol] | several | - | WP_078083277.1 or WP_078084848.1 or WP_078085037.1 | -
FACOAE140: Fatty-acid-CoA thioesterase (tetradecanoate) | H2O + Tetradecanoyl-CoA (n-C14:0CoA) => Coenzyme A + H+ + Tetradecanoate (n-C14:0) | cytosol | 3.1.2.2 | WP_078084793.1 or WP_078085110.1 | -
FACOAL141t2pp: Fatty-acid-CoA ligase (tetradecenoate transport via vectoral Co-A coupling) | ATP [cytosol] + Coenzyme A [cytosol] + H+ [periplasm] + Tetradecenoate (n-C14:1) [periplasm] => AMP [cytosol] + H+ [cytosol] + Diphosphate [cytosol] + Tetradecenoyl-CoA (n-C14:1CoA) [cytosol] | several | - | WP_078083277.1 or WP_078085037.1 | -
FACOAE141: Fatty-acid-CoA thioesterase (tetradecenoate) | H2O + Tetradecenoyl-CoA (n-C14:1CoA) => Coenzyme A + H+ + Tetradecenoate (n-C14:1) | cytosol | - | WP_078084793.1 | -
FACOAL160t2pp: Fatty-acid-CoA ligase (hexadecanoate transport via vectoral Co-A coupling) | ATP [cytosol] + Coenzyme A [cytosol] + H+ [periplasm] + Hexadecanoate (n-C16:0) [periplasm] => AMP [cytosol] + H+ [cytosol] + Palmitoyl-CoA (n-C16:0CoA) [cytosol] + Diphosphate [cytosol] | several | - | WP_078083277.1 or WP_078084848.1 or WP_078085037.1 | -
FACOAE160: Fatty-acid-CoA thioesterase (hexadecanoate) | H2O + Palmitoyl-CoA (n-C16:0CoA) => Coenzyme A + H+ + Hexadecanoate (n-C16:0) | cytosol | 3.1.2.22 | WP_078084793.1 or WP_078085110.1 | -
FACOAL161t2pp: Fatty-acid-CoA ligase (hexadecenoate transport via vectoral Co-A coupling) | ATP [cytosol] + Coenzyme A [cytosol] + H+ [periplasm] + Hexadecenoate (n-C16:1) [periplasm] => AMP [cytosol] + H+ [cytosol] + Hexadecenoyl-CoA (n-C16:1CoA) [cytosol] + Diphosphate [cytosol] | several | - | WP_078083277.1 or WP_078085037.1 | -
FACOAE161: Fatty-acid-CoA thioesterase (hexadecenoate) | H2O + Hexadecenoyl-CoA (n-C16:1CoA) => Coenzyme A + H+ + Hexadecenoate (n-C16:1) | cytosol | - | WP_078084793.1 or WP_078085110.1 | -
FACOAL180t2pp: Fatty-acid-CoA ligase (octadecanoate transport via vectoral Co-A coupling) | ATP [cytosol] + Coenzyme A [cytosol] + H+ [periplasm] + Octadecanoate (n-C18:0) [periplasm] => AMP [cytosol] + H+ [cytosol] + Diphosphate [cytosol] + Stearoyl-CoA (n-C18:0CoA) [cytosol] | several | - | WP_078083277.1 or WP_078085037.1 | -
FACOAE180: Fatty-acid-CoA thioesterase (octadecanoate) | H2O + Stearoyl-CoA (n-C18:0CoA) => Coenzyme A + H+ + Octadecanoate (n-C18:0) | cytosol | 3.1.2.2 | WP_078084793.1 | -
FACOAL181t2pp: Fatty-acid-CoA ligase (octadecenoate transport via vectoral Co-A coupling) | ATP [cytosol] + Coenzyme A [cytosol] + H+ [periplasm] + Octadecenoate (n-C18:1) [periplasm] => AMP [cytosol] + H+ [cytosol] + Octadecenoyl-CoA (n-C18:1CoA) [cytosol] + Diphosphate [cytosol] | several | - | WP_078083277.1 or WP_078085037.1 | -
FACOAE181: Fatty-acid-CoA thioesterase (octadecenoate) | H2O + Octadecenoyl-CoA (n-C18:1CoA) => Coenzyme A + H+ + Octadecenoate (n-C18:1) | cytosol | - | WP_078084793.1 | -
FACOAL60t2pp: Fatty-acid-CoA ligase (hexanoate transport via vectoral Co-A coupling) | ATP [cytosol] + Coenzyme A [cytosol] + H+ [periplasm] + Hexanoate (n-C6:0) [periplasm] => AMP [cytosol] + H+ [cytosol] + Hexanoyl-CoA (n-C6:0CoA) [cytosol] + Diphosphate [cytosol] | several | - | WP_078083277.1 or WP_078084848.1 or WP_078085037.1 | -
FACOAE60: Fatty-acid-CoA thioesterase (hexanoate) | H2O + Hexanoyl-CoA (n-C6:0CoA) => Coenzyme A + H+ + Hexanoate (n-C6:0) | cytosol | - | WP_078084793.1 | -
FACOAL80t2pp: Fatty-acid-CoA ligase (octanoate transport via vectoral Co-A coupling) | ATP [cytosol] + Coenzyme A [cytosol] + H+ [periplasm] + Octanoate (n-C8:0) [periplasm] => AMP [cytosol] + H+ [cytosol] + Octanoyl-CoA (n-C8:0CoA) [cytosol] + Diphosphate [cytosol] | several | - | WP_078083277.1 or WP_078084848.1 or WP_078085037.1 | -
FACOAE80: Fatty-acid-CoA thioesterase (octanoate) | H2O + Octanoyl-CoA (n-C8:0CoA) => Coenzyme A + H+ + Octanoate (n-C8:0) | cytosol | - | WP_078084793.1 | -
G1PACT: Glucosamine-1-phosphate N-acetyltransferase | Acetyl-CoA + D-Glucosamine 1-phosphate => N-Acetyl-D-glucosamine 1-phosphate + Coenzyme A + H+ | cytosol | 2.3.1.157 | WP_078085429.1 | -
UAGDP: UDP-N-acetylglucosamine diphosphorylase | N-Acetyl-D-glucosamine 1-phosphate + H+ + UTP => Diphosphate + UDP-N-acetyl-D-glucosamine | cytosol | 2.7.7.23 | WP_078085429.1 | -
UAGCVT: UDP-N-acetylglucosamine 1-carboxyvinyltransferase | Phosphoenolpyruvate + UDP-N-acetyl-D-glucosamine => Phosphate + UDP-N-acetyl-3-O-(1-carboxyvinyl)-D-glucosamine | cytosol | 2.5.1.7 | WP_078085719.1 | -
UAPGR: UDP-N-acetylenolpyruvoylglucosamine reductase | H+ + Nicotinamide adenine dinucleotide phosphate - reduced + UDP-N-acetyl-3-O-(1-carboxyvinyl)-D-glucosamine => Nicotinamide adenine dinucleotide phosphate + UDP-N-acetylmuramate | cytosol | 1.3.1.98 | WP_078085581.1 | -
UAMAS: UDP-N-acetylmuramoyl-L-alanine synthetase | L-Alanine + ATP + UDP-N-acetylmuramate => ADP + H+ + Phosphate + UDP-N-acetylmuramoyl-L-alanine | cytosol | 6.3.2.8 | WP_078085751.1 | -
UAMAGS: UDP-N-acetylmuramoyl-L-alanyl-D-glutamate synthetase | ATP + D-Glutamate + UDP-N-acetylmuramoyl-L-alanine => ADP + H+ + Phosphate + UDP-N-acetylmuramoyl-L-alanyl-D-glutamate | cytosol | 6.3.2.9 | WP_078085693.1 | -
UAAGDS: UDP-N-acetylmuramoyl-L-alanyl-D-glutamyl-meso-2,6-diaminopimelate synthetase | Meso-2,6-Diaminoheptanedioate + ATP + UDP-N-acetylmuramoyl-L-alanyl-D-glutamate => ADP + H+ + Phosphate + UDP-N-acetylmuramoyl-L-alanyl-D-gamma-glutamyl-meso-2,6-diaminopimelate | cytosol | 6.3.2.13 | WP_078085696.1 | -
G1PCTYT: Alpha-D-glucose cytidylyltransferase | CTP + D-Glucose 1-phosphate + H+ <=> Diphosphate + CDP-glucose | cytosol | 2.7.7.33 | - | -
CDPGLC46DH: CDP glucose 4 6 dehydratase | CDP-glucose => H2O + CDP-4-dehydro-6-deoxy-D-glucose | cytosol | 4.2.1.45 | - | -
CDP4D6DGLCRx: CDP 4 dehydro 6 deoxyglucose reductase | H+ + Nicotinamide adenine dinucleotide - reduced + CDP-4-dehydro-6-deoxy-D-glucose => H2O + Nicotinamide adenine dinucleotide + CDP-4-dehydro-3-6-dideoxy-D-glucose | cytosol | - | - | -
CDPABEQS: CDP abequose synthase | H+ + Nicotinamide adenine dinucleotide - reduced + CDP-4-dehydro-3-6-dideoxy-D-glucose => Nicotinamide adenine dinucleotide + CDP-abequose | cytosol | - | - | -
G1PTT: Glucose-1-phosphate thymidylyltransferase | DTTP + D-Glucose 1-phosphate + H+ => DTDPglucose + Diphosphate | cytosol | 2.7.7.24 | WP_078085536.1 | -
TDPGDH: DTDPglucose 4,6-dehydratase | DTDPglucose => DTDP-4-dehydro-6-deoxy-D-glucose + H2O | cytosol | 4.2.1.46 | WP_078085538.1 or WP_078086007.1 | -
TDPDRE: DTDP-4-dehydrorhamnose 3,5-epimerase | DTDP-4-dehydro-6-deoxy-D-glucose => DTDP-4-dehydro-6-deoxy-L-mannose | cytosol | 5.1.3.13 | WP_078085574.1 | -
TDPDRR: DTDP-4-dehydrorhamnose reductase | DTDP-4-dehydro-6-deoxy-L-mannose + H+ + Nicotinamide adenine dinucleotide phosphate - reduced => DTDP-L-rhamnose + Nicotinamide adenine dinucleotide phosphate | cytosol | 1.1.1.133 | WP_078085537.1 | -
GALUi: UTP-glucose-1-phosphate uridylyltransferase (irreversible) | D-Glucose 1-phosphate + H+ + UTP => Diphosphate + UDPglucose | cytosol | 2.7.7.9 | WP_078084639.1 or WP_078085057.1 | -
UDPGD: UDPglucose 6-dehydrogenase | H2O + 2 Nicotinamide adenine dinucleotide + UDPglucose => 3 H+ + 2 Nicotinamide adenine dinucleotide - reduced + UDP-D-glucuronate | cytosol | 1.1.1.22 | WP_078084532.1 | -
GF6PTA: Glutamine-fructose-6-phosphate transaminase | D-Fructose 6-phosphate + L-Glutamine => D-Glucosamine 6-phosphate + L-Glutamate | cytosol | 2.6.1.16 | WP_078082738.1 or WP_078084526.1 | -
PGAMT: Phosphoglucosamine mutase | D-Glucosamine 1-phosphate <=> D-Glucosamine 6-phosphate | cytosol | 5.4.2.10 | WP_078084325.1 | -
GLUR: Glutamate racemase | D-Glutamate <=> L-Glutamate | cytosol | 5.1.1.3 | WP_078085892.1 | -
MI1PP: Myo-inositol 1-phosphatase | H2O + 1D-myo-Inositol 1-phosphate => Myo-Inositol + Phosphate | cytosol | 3.1.3.25 | WP_078084202.1 | -
OACT: O-antigen Acetyl-Transferase | Acetyl-CoA + Undecaprenyl diphosphate galactose-rhamnose-mannose-abequose => Coenzyme A + Undecaprenyl diphosphate galactose-rhamnose-mannose-abequose-acetyl | cytosol | - | - | -
UDCPDP: Undecaprenyl-diphosphatase | H2O + Undecaprenyl diphosphate => H+ + Phosphate + Undecaprenyl phosphate | cytosol | - | WP_078085942.1 | -
UDCPDPex: Undecaprenyl-diphosphatase (periplasm) | H2O + Undecaprenyl diphosphate => H+ + Phosphate + Undecaprenyl phosphate | extracellular space | - | WP_078085942.1 | -
GDPMNP: GDP-mannose phyrophosphatase | GDP-D-mannose + H2O => GMP + 2 H+ + D-Mannose 1-phosphate | cytosol | 3.6.1.21 | - | -
MAN1PT2: Mannose-1-phosphate guanylyltransferase (GDP) | GDP + H+ + D-Mannose 1-phosphate => GDP-D-mannose + Phosphate | cytosol | 2.7.7.22 | WP_078082830.1 or WP_078085068.1 | -

Genes: WP_078084640.1, WP_078084816.1, WP_078085035.1, WP_078085281.1, WP_078085328.1, WP_078085857.1, WP_078084641.1, WP_078085276.1, WP_078085935.1, WP_078085188.1, WP_078083002.1, WP_078085632.1, WP_078083036.1, WP_078084793.1, WP_078085110.1, WP_078083277.1, WP_078084848.1, WP_078085037.1, WP_078085429.1, WP_078085536.1, WP_078084639.1, WP_078085057.1, WP_078082738.1, WP_078084526.1, WP_078085892.1, WP_078082830.1, WP_078085068.1, WP_078084202.1, WP_078085694.1, WP_078084325.1, WP_078085574.1, WP_078085537.1, WP_078085538.1, WP_078086007.1, WP_078085696.1, WP_078085719.1, WP_078085691.1, WP_078085693.1, WP_078085751.1, WP_078085581.1, WP_078085942.1, WP_078084532.1, WP_078085695.1